7,8-dihydroneopterin triphosphate biosynthesis in Nitrogeniibacter mangrovi

Class: Cofactor biosynthesis. Proteins placed by automatic annotation (unreviewed entries).

Sub-pathway: 7,8-dihydroneopterin triphosphate from GTP
Step 1 of 1: GTP cyclohydrolase I (EC 3.5.4.16). Genes: folE (G3580_07315, A0A6C1B3A8), folE2 (G3580_14250, A0A6C1B5G3)
  GTP + H2O = 7,8-dihydroneopterin 3'-triphosphate + formate + H(+) [RHEA:17473]
